Organism: Rattus norvegicus (translated from human by orthology)
Evidence: text mining, prediction, high-throughput screens or automatic expansion of pathway diagrams; not curated as such by hand

Text-mined or predicted regulation:
Transcription factors without a cited paper, each regulates transcription of [this gene product]: A0A8I5ZMQ8, Egr1, Fos, Foxa1, Hnf4a, Mitf [PAZAR, DoRothEA confidence D]; Max [ENCODE-proximal]

Target: Col9a1
Identifier: F1LQ93